LPS lipid A biosynthesis in Shinella kummerowiae

Class: Bacterial outer membrane biogenesis. Proteins placed by automatic annotation (unreviewed entries).

Member: glucosamine-1-phosphate N-acetyltransferase (EC 2.3.1.157); UDP-N-acetylglucosamine diphosphorylase (EC 2.7.7.23). Genes: glmU (GR138_11580, A0A6N8S9S5)
  alpha-D-glucosamine 1-phosphate + acetyl-CoA = N-acetyl-alpha-D-glucosamine 1-phosphate + CoA + H(+) [RHEA:13725]
  N-acetyl-alpha-D-glucosamine 1-phosphate + UTP + H(+) = UDP-N-acetyl-alpha-D-glucosamine + diphosphate [RHEA:13509]
Member: UDP-3-O-(3-hydroxymyristoyl)glucosamine N-acyltransferase (EC 2.3.1.191). Genes: lpxD (GR138_11885, A0A6N8S9Z5)
  a UDP-3-O-[(3R)-3-hydroxyacyl]-alpha-D-glucosamine + a (3R)-hydroxyacyl-[ACP] = a UDP-2-N,3-O-bis[(3R)-3-hydroxyacyl]-alpha-D-glucosamine + holo-[ACP] + H(+) [RHEA:53836]
